Polypeptide chain elongation in Haloflavibacter putidus

Class: Protein biosynthesis. Proteins placed by automatic annotation (unreviewed entries).

Other members. Genes: efp (FKR84_06620, A0A507ZS08)
